# Cell cycle organisation > mitosis and meiosis > meiotic recombination > meiotic crossover > class I interference-sensitive crossover pathway > MSH4-MSH5 Holliday junction stabilizing heterodimer > component MSH5

Organism: Zea mays
Source: MapMan bin assignment (PLAZA 5.0)

Genes assigned to this bin (2):
- LOC100217093 (uncharacterized LOC100217093)
- Zm00001eb352660

Identifier: 13.3.5.5.1.2.2
Parent bin: Cell cycle organisation > mitosis and meiosis > meiotic recombination > meiotic crossover > class I interference-sensitive crossover pathway > MSH4-MSH5 Holliday junction stabilizing heterodimer
